Cell division > cytokinesis > phragmoplast disassembly > NACK-PQR signalling pathway > MAP-kinase (NRK/MPK)
Lotus japonicus, MapMan bin assignment (MapMan store resource 543)

Identifier: 13.4.4.1.4
Parent bin: Cell division > cytokinesis > phragmoplast disassembly > NACK-PQR signalling pathway

Genes assigned to this bin (6):
- lotjagi1g1v0480100
- lotjagi2g1v0364800
- lotjagi2g1v0365400
- lotjagi2g1v0435900
- lotjagi4g1v0067400
- lotjagi4g1v0429600
